Teichoic acid biosynthesis - Jeotgalibaca ciconiae
KEGG pathway jeh00552
Organism: Jeotgalibaca ciconiae (Prokaryotes > Bacteria > Bacilli > Jeotgalibaca)
Derived from the reference map by orthology, which does not show that the pathway is active here.
Class: Metabolism > Glycan biosynthesis and metabolism

## Reactions
* di-trans,poly-cis-Undecaprenyl diphosphate => di-trans,poly-cis-Undecaprenyl phosphate. di-trans,poly-cis-Undecaprenyl diphosphate + H2O <=> di-trans,poly-cis-Undecaprenyl phosphate + Orthophosphate (R05627, EC 3.6.1.27). Catalysed by undecaprenyl-diphosphatase: EJN90_07305.
* UDP-N-acetyl-D-glucosamine + di-trans,poly-cis-Undecaprenyl phosphate => N-Acetyl-alpha-D-glucosaminyl-diphospho-ditrans,octacis-undecaprenol. UDP-N-acetyl-D-glucosamine + di-trans,poly-cis-Undecaprenyl phosphate <=> N-Acetyl-alpha-D-glucosaminyl-diphospho-ditrans,octacis-undecaprenol + UMP (R12859, EC 2.7.8.33). Catalysed by UDP-GlcNAc:undecaprenyl-phosphate/decaprenyl-phosphate GlcNAc-1-phosphate transferase: EJN90_07995.
* UDP-N-acetyl-alpha-D-glucosamine => UDP-2-acetamido-4-dehydro-2,6-dideoxyglucose. UDP-N-acetyl-alpha-D-glucosamine <=> UDP-2-acetamido-4-dehydro-2,6-dideoxyglucose + H2O (R10266, EC 4.2.1.135). Catalysed by UDP-N-acetylglucosamine 4,6-dehydratase: EJN90_09820.
* Phosphatidylglycerol + Glc2-DAG => GroP-Glc2DAG. Phosphatidylglycerol + Glc2-DAG <=> 1,2-Diacyl-sn-glycerol + GroP-Glc2DAG (R12900, EC 2.7.8.20). Catalysed by lipoteichoic acid synthase: EJN90_08250.
* Phosphatidylglycerol + GroP-Glc2DAG => Polyglycerolphosphate lipoteichoic acid. n Phosphatidylglycerol + GroP-Glc2DAG <=> n 1,2-Diacyl-sn-glycerol + Polyglycerolphosphate lipoteichoic acid (R12901). Catalysed by lipoteichoic acid synthase: EJN90_08250.
* UDP-D-glucose + 1,2-Diacyl-sn-glycerol => alpha-Glc-DAG. UDP-D-glucose + 1,2-Diacyl-sn-glycerol <=> UDP + alpha-Glc-DAG (R12902, EC 2.4.1.337). Catalysed by 1,2-diacylglycerol 3-alpha-glucosyltransferase: EJN90_10690.
* Phosphatidylglycerol + GroP-Gal-Glc-DAG => Polyglycerolphosphate lipoteichoic acid. n Phosphatidylglycerol + GroP-Gal-Glc-DAG <=> n 1,2-Diacyl-sn-glycerol + Polyglycerolphosphate lipoteichoic acid (R12813). Catalysed by lipoteichoic acid synthase: EJN90_08250.

## Other genes on the map
* EJN90_09905: transcriptional regulator [K01005; EC 2.7.8.-]
* EJN90_09910: transcriptional regulator [K01005; EC 2.7.8.-]
